glycerol-3-phosphate shuttle

Organism: Fragaria vesca subsp. Vesca
Source: Fvesca_vescaCyc enzyme list, placed on PMN pathways by enzyme name (computationally predicted pathway/genome database)

Steps:
1. glycerone phosphate + NADH + H+ => sn-glycerol 3-phosphate + NAD+ (EC 1.1.1.8; 1.1.1.8-RXN)
   enzyme: glycerol 3-phosphate dehydrogenase, encoded by FvH4_6g52110, FvH4_7g02020, FvH4_7g02190, FvH4_7g25990, FvH4_6g22261, FvH4_6g24491, FvH4_6g24492
   enzyme: Glycerol-3-phosphate dehydrogenase, encoded by FvH4_7g18820
   follows step 2
2. an electron-transfer quinone + sn-glycerol 3-phosphate [in] => an electron-transfer quinol + glycerone phosphate [in] (EC 1.1.5.3; RXN-15745; location: inner membrane (sensu Gram-negative Bacteria))
   no enzyme is linked to this step in the database

Genes (8): FvH4_6g52110, FvH4_7g02020, FvH4_7g02190, FvH4_7g18820, FvH4_7g25990, FvH4_6g22261, FvH4_6g24491, FvH4_6g24492

Identifier: PWY-6118
Synonyms: G3P shuttle; glycerol-3-P shuttle
Pathway class: Other
Linked pathways: glycerone phosphate -> glycolysis I (from glucose 6-phosphate)
Evidence in the reference record: computational, experimental
References: PMID 2719977

Summary (from the reference record of this pathway):
The rates of oxidation and reduction of NAD and NADH must be balanced for the continuation of both catabolism and anabolism. NADH, produced in the cytosol during glycolysis, need to be oxidized to NAD+. The net NADH oxidation process in the cell occurs primarily via mitochondrial respiration. However, NADH cannot traverse the inner mitochondrial membrane [PMID 16661409]. Therefore, cytosolic reducing equivalents must be transferred to the mitochondria through metabolite shuttles that operate between the two compartments. One such shuttle is the glycerol-3-phosphate shuttle (G3P shuttle). This shuttle involves the combined actions of a cytoplasmic glycerol-3-phosphate dehydrogenase (NAD+) (EC 1.1.1.8) and a FAD-dependent mitochondrial glycerol-3-phosphate dehydrogenase (EC 1.1.5.3). The cytosolic enzyme consumes NADH during the conversion of dihydroxyacetone phosphate to sn-glycerol-3-phosphate, which can pass through the permeable mitochondrial outer membrane. sn-glycerol-3-phosphate is then reoxidized to dihydroxyacetone phosphate at the outer surface of the inner mitochondrial membrane by the mitochondrial FAD-dependent enzyme, which donates the electrons to the mitochondrial quinone pool. The dihydroxyacetone phosphate is subsequently channeled back to the cytosol. The shuttle operates in yeast, animals and plants [PMID 16415206].
